L-threonine biosynthesis in Puniceibacterium antarcticum

Class: Amino-acid biosynthesis. Proteins placed by automatic annotation (unreviewed entries).

Sub-pathway: L-threonine from L-aspartate
Step 1 of 5: aspartate kinase (EC 2.7.2.4). Genes: P775_21980 (A0A2G8R981)
  L-aspartate + ATP = 4-phospho-L-aspartate + ADP [RHEA:23776]
Step 2 of 5: aspartate-semialdehyde dehydrogenase (EC 1.2.1.11). Genes: asd (P775_03025, A0A2G8RJB8)
  L-aspartate 4-semialdehyde + phosphate + NADP(+) = 4-phospho-L-aspartate + NADPH + H(+) [RHEA:24284]
Step 5 of 5: threonine synthase (EC 4.2.3.1). Genes: P775_21875 (A0A2G8R9A1)
  O-phospho-L-homoserine + H2O = L-threonine + phosphate [RHEA:10840]

Not placed at a step:
Other members. Genes: P775_27985 (A0A2G8QWZ1)
